L-arginine degradation via ADI pathway in Mycolicibacterium confluentis

Class: Amino-acid degradation. Proteins placed by automatic annotation (unreviewed entries).

Sub-pathway: carbamoyl phosphate from L-arginine
Step 1 of 2: arginine deiminase (EC 3.5.3.6). Genes: arcA_1 (MCNF_05780, A0A7I7XSD1), arcA_2 (MCNF_38340, A0A7I7Y0Z0)
  L-arginine + H2O = L-citrulline + NH4(+) [RHEA:19597]
